(R)-pantothenate biosynthesis in Acetobacteroides hydrogenigenes

Class: Cofactor biosynthesis. Proteins placed by automatic annotation (unreviewed entries).

Sub-pathway: (R)-pantoate from 3-methyl-2-oxobutanoate
Step 1 of 2: 3-methyl-2-oxobutanoate hydroxymethyltransferase (EC 2.1.2.11). Genes: panB (CLV25_10841, A0A4R2EE04)
  (6R)-5,10-methylene-5,6,7,8-tetrahydrofolate + 3-methyl-2-oxobutanoate + H2O = 2-dehydropantoate + (6S)-5,6,7,8-tetrahydrofolate [RHEA:11824]
Step 2 of 2: 2-dehydropantoate 2-reductase (EC 1.1.1.169). Genes: CLV25_10530 (A0A4R2EVY8)
  (R)-pantoate + NADP(+) = 2-dehydropantoate + NADPH + H(+) [RHEA:16233]

Sub-pathway: beta-alanine from L-aspartate
Step 1 of 1: aspartate 1-decarboxylase (EC 4.1.1.11). Genes: panD (CLV25_10251, A0A4R2ES84)
  L-aspartate + H(+) = beta-alanine + CO2 [RHEA:19497]

Sub-pathway: (R)-pantothenate from (R)-pantoate and beta-alanine
Step 1 of 1: pantoate--beta-alanine ligase (AMP-forming) (EC 6.3.2.1). Genes: panC (CLV25_10250, A0A4R2EU43)
  (R)-pantoate + beta-alanine + ATP = (R)-pantothenate + AMP + diphosphate + H(+) [RHEA:10912]
